Pathway: Nicotinate and nicotinamide metabolism - Staphylococcus carnosus subsp. carnosus
KEGG pathway sca00760
Organism: Staphylococcus carnosus subsp. carnosus (Prokaryotes > Bacteria > Bacilli > Staphylococcus)
Genes are placed on KEGG's reference pathway by orthology. The organism may not use every step.
Class: Metabolism > Metabolism of cofactors and vitamins

NAD biosynthesis, aspartate => quinolinate => NAD (module M00115, complete in this genome):
1. L-Aspartate => Iminoaspartate. L-Aspartate + Oxygen <=> Iminoaspartate + Hydrogen peroxide (R00481, EC 1.4.3.16). Catalysed by L-aspartate oxidase: nadB (SCA_1402).
2. Iminoaspartate => Quinolinate. Quinolinate + 2 H2O + Orthophosphate <=> Iminoaspartate + Glycerone phosphate (R04292, EC 2.5.1.72). Catalysed by quinolinate synthase: nadA (SCA_1404).
3. Quinolinate => Nicotinate D-ribonucleotide. Nicotinate D-ribonucleotide + Diphosphate + CO2 <=> Quinolinate + 5-Phospho-alpha-D-ribose 1-diphosphate (R03348, EC 2.4.2.19). Catalysed by nicotinate-nucleotide pyrophosphorylase (carboxylating): nadC (SCA_1403).
4. Nicotinate D-ribonucleotide <=> Deamino-NAD+. ATP + Nicotinate D-ribonucleotide <=> Diphosphate + Deamino-NAD+ (R03005, EC 2.7.7.18). Catalysed by nicotinate-nucleotide adenylyltransferase: nad (SCA_1216).
5. Deamino-NAD+ => NAD+. ATP + Deamino-NAD+ + Ammonia <=> AMP + Diphosphate + NAD+ (R00189, EC 6.3.1.5). Catalysed by NAD+ synthase: nadE (SCA_1485).

Further reactions:
Succinate semialdehyde => Succinate. Succinate semialdehyde + NAD+ + H2O <=> Succinate + NADH + H+ (R00713, EC 1.2.1.16). Catalysed by succinate-semialdehyde dehydrogenase / glutarate-semialdehyde dehydrogenase: gabD (SCA_2374), gabD (SCA_2363).
Succinate semialdehyde => Succinate. Succinate semialdehyde + NADP+ + H2O <=> Succinate + NADPH + H+ (R00714, EC 1.2.1.16, 1.2.1.79). Catalysed by succinate-semialdehyde dehydrogenase / glutarate-semialdehyde dehydrogenase: gabD.
Nicotinate D-ribonucleotide <=> Nicotinate. Nicotinate D-ribonucleotide + Diphosphate + ADP + Orthophosphate <=> Nicotinate + 5-Phospho-alpha-D-ribose 1-diphosphate + ATP + H2O + H+ (R01724, EC 6.3.4.21). Catalysed by nicotinate phosphoribosyltransferase: SCA_1486.
Nicotinate D-ribonucleoside <=> Nicotinate. Nicotinate D-ribonucleoside + Orthophosphate <=> Nicotinate + alpha-D-Ribose 1-phosphate + H+ (R02295, EC 2.4.2.1). Catalysed by purine-nucleoside phosphorylase: deoD (SCA_1641).
Nicotinamide D-ribonucleotide <=> NAD+. ATP + Nicotinamide D-ribonucleotide <=> Diphosphate + NAD+ (R00137, EC 2.7.7.18). Catalysed by nicotinate-nucleotide adenylyltransferase: nad.
NAD+ => NADP+. ATP + NAD+ <=> ADP + NADP+ (R00104, EC 2.7.1.23). Catalysed by NAD+ kinase: SCA_0608.
NAD+ => Nicotinamide. NAD+ + Histone N6-acetyl-L-lysine + H2O <=> Nicotinamide + Histone-L-lysine + O-Acetyl-ADP-ribose + H+ (R10633, EC 2.3.1.286). Catalysed by NAD-dependent protein deacetylase/lipoamidase: SCA_2434.
NAD+ => Nicotinamide. NAD+ + Protein N6-acetyl-L-lysine + H2O <=> Nicotinamide + Protein lysine + O-Acetyl-ADP-ribose + H+ (R10634, EC 2.3.1.286). Catalysed by NAD-dependent protein deacetylase/lipoamidase: SCA_2434.
Nicotinamide-beta-riboside <=> Nicotinamide. Nicotinamide-beta-riboside + Orthophosphate <=> Nicotinamide + alpha-D-Ribose 1-phosphate (R02294, EC 2.4.2.1). Catalysed by purine-nucleoside phosphorylase: deoD.

Modules complete in this genome:
NAD biosynthesis, aspartate => quinolinate => NAD (M00115)
